Organism: Sediminicurvatus halobius. Proteins placed by automatic annotation (unreviewed entries).

Member: preQ1 synthase (EC 1.7.1.13). Genes: queF (DEM34_08015, A0A2U2N2P3)
  7-aminomethyl-7-carbaguanine + 2 NADP(+) = 7-cyano-7-carbaguanine + 2 NADPH + 3 H(+) [RHEA:13409]
Member: tRNA-guanosine(34) preQ1 transglycosylase (EC 2.4.2.29). Genes: tgt (DEM34_05965, A0A2U2N519)
  7-aminomethyl-7-carbaguanine + guanosine(34) in tRNA = 7-aminomethyl-7-carbaguanosine(34) in tRNA + guanine [RHEA:24104]
Member: S-adenosylmethionine:tRNA ribosyltransferase-isomerase (EC 2.4.99.17). Genes: queA (DEM34_05960, A0A2U2N4Y1)
  7-aminomethyl-7-carbaguanosine(34) in tRNA + S-adenosyl-L-methionine = epoxyqueuosine(34) in tRNA + adenine + L-methionine + 2 H(+) [RHEA:32155]
Member: epoxyqueuosine reductase (EC 1.17.99.6). Genes: queG (DEM34_10645, A0A2U2N195)
  epoxyqueuosine(34) in tRNA + AH2 = queuosine(34) in tRNA + A + H2O [RHEA:32159]

Pathway: tRNA-queuosine biosynthesis (trna modification) in Sediminicurvatus halobius.
